EMBL GEMs Edaphobacter aggregans DSM 19364: Glutamate metabolism
Organism: Edaphobacter aggregans DSM 19364
6 reactions and 5 genes.
The model file names no subsystems; reactions are grouped by the subsystem or pathway that their identifiers have in BiGG, VMH, KEGG or MetaCyc, so a group may be only a fragment of its pathway.

1. Glutaminase, EC 6.3.5.5
   L-Glutamine + H2O => L-Glutamate + Ammonium  (periplasm)
   Genes: WP_035359008.1

2. Glutamine synthetase, EC 6.3.1.2
   ATP + L-Glutamate + Ammonium => ADP + L-Glutamine + H+ + Phosphate  (cytosol)
   Genes: WP_035349101.1 or WP_035353962.1

3. Glutaminase, EC 6.3.5.5
   L-Glutamine + H2O => L-Glutamate + Ammonium  (cytosol)
   Genes: WP_035359008.1

4. Glutamate Decarboxylase, EC 4.1.1.15
   L-Glutamate + H+ => 4-Aminobutanoate + CO2  (cytosol)
   Genes: WP_035349964.1

5. Glutamate dehydrogenase  NAD, EC 1.4.1.4
   L-Glutamate + H2O + NAD+ => 2-Oxoglutarate + H+ + NADH + Ammonium  (cytosol)
   Genes: WP_084080597.1

6. Glutamate dehydrogenase (NADP), EC 1.4.1.4
   L-Glutamate + H2O + NADP+ <=> 2-Oxoglutarate + H+ + NADPH + Ammonium  (cytosol)
   Genes: WP_084080597.1

Genes: WP_035349101.1, WP_035353962.1, WP_035349964.1, WP_084080597.1, WP_035359008.1